Pathway: Thiamine metabolism - Chroicocephalus ridibundus (black-headed gull)
KEGG pathway crid00730
Organism: Chroicocephalus ridibundus (black-headed gull) (Eukaryotes > Animals > Birds > other Neoaves)
Derived from the reference map by orthology, which does not show that the pathway is active here.
Only part of this genome's gene assignments is listed here.
Class: Metabolism > Metabolism of cofactors and vitamins

Reactions
Thiamin monophosphate => Thiamine. Thiamin monophosphate + H2O <=> Thiamine + Orthophosphate (R02135, EC 3.1.3.1). Catalysed by alkaline phosphatase: ALPL (134524064).
Thiamine => Thiamin diphosphate. ATP + Thiamine <=> AMP + Thiamin diphosphate (R00619, EC 2.7.6.2). Catalysed by thiamine pyrophosphokinase: TPK1 (134511536).
Thiamin diphosphate => Thiamin monophosphate. Thiamin diphosphate + H2O <=> Thiamin monophosphate + Orthophosphate (R00615, EC 3.6.1.15). Catalysed by nucleoside-triphosphatase: NTPCR (134513023).
Thiamin diphosphate => Thiamin triphosphate. Thiamin diphosphate + ADP <=> Thiamin triphosphate + AMP (R11319, EC 2.7.4.3). Catalysed by adenylate kinase: AK7 (134514687), AK5 (134519171), AK4 (134519806), AK8 (134523864), AK1 (134523891), AK2 (134525297).
[Enzyme]-cysteine + L-Cysteine => [Enzyme]-S-sulfanylcysteine. [Enzyme]-cysteine + L-Cysteine <=> [Enzyme]-S-sulfanylcysteine + L-Alanine (R07460, EC 2.8.1.7). Catalysed by cysteine desulfurase: NFS1 (134522288).
